# Starch and sucrose metabolism - Streptococcus oriscaviae
KEGG pathway sos00500
Organism: Streptococcus oriscaviae (Prokaryotes > Bacteria > Bacilli > Streptococcus)
Genes are placed on KEGG's reference pathway by orthology. The organism may not use every step.
Class: Metabolism > Carbohydrate metabolism

Glycogen biosynthesis, glucose-1P => glycogen/starch (module M00854, complete in this genome)
1) D-Glucose 1-phosphate => UDP-glucose. UTP + D-Glucose 1-phosphate <=> Diphosphate + UDP-glucose (R00289, EC 2.7.7.9). Catalysed by UTP--glucose-1-phosphate uridylyltransferase: galU (INT76_07870).
2) UDP-glucose => Amylose. Reaction R00292. No gene is listed for this step.
3) From the substrate of step 1: D-Glucose 1-phosphate => ADP-glucose. ATP + D-Glucose 1-phosphate <=> Diphosphate + ADP-glucose (R00948, EC 2.7.7.27). Catalysed by glucose-1-phosphate adenylyltransferase: glgD (INT76_01090), INT76_01095.
4) ADP-glucose => Amylose. ADP-glucose + Amylose <=> ADP + Amylose (R02421, EC 2.4.1.21). Catalysed by starch synthase: glgA (INT76_01085).
5) Amylose <=> Starch (R02110, EC 2.4.1.18). Catalysed by 1,4-alpha-glucan branching enzyme: glgB (INT76_01080).

Glycogen degradation, glycogen => glucose-6P (module M00855, complete in this genome)
1) Starch => D-Glucose 1-phosphate. Starch + Orthophosphate <=> Amylose + D-Glucose 1-phosphate (R02111, EC 2.4.1.1). Catalysed by glycogen phosphorylase: glgP (INT76_00690), glgP (INT76_09505); 4-alpha-glucanotransferase: malQ (INT76_07535), malQ (INT76_09500), malQ (INT76_09515); pullulanase: pulA (INT76_07505).
2) D-Glucose 1-phosphate <=> D-Glucose 6-phosphate (R08639, EC 5.4.2.2). Catalysed by phosphoglucomutase: INT76_02015.

Further reactions
D-Glucose => D-Glucose 6-phosphate. ATP + D-Glucose <=> ADP + D-Glucose 6-phosphate (R00299, EC 2.7.1.2). Catalysed by glucokinase: INT76_01390.
beta-D-Glucose 1-phosphate <=> D-Glucose 6-phosphate (R11310, EC 5.4.2.6). Catalysed by beta-phosphoglucomutase: pgmB (INT76_09420).
D-Glucose 6-phosphate <=> D-Fructose 6-phosphate (R00771, EC 5.3.1.9). Catalysed by glucose-6-phosphate isomerase: INT76_07830.
alpha,alpha'-Trehalose 6-phosphate => D-Glucose + D-Glucose 6-phosphate. H2O + alpha,alpha'-Trehalose 6-phosphate <=> D-Glucose + D-Glucose 6-phosphate (R00837, EC 3.2.1.93). Catalysed by trehalose-6-phosphate hydrolase: treC (INT76_08670).
alpha,alpha-Trehalose => alpha,alpha'-Trehalose 6-phosphate. alpha,alpha-Trehalose + Protein N(pi)-phospho-L-histidine <=> alpha,alpha'-Trehalose 6-phosphate + Protein histidine (R02780, EC 2.7.1.201). Catalysed by trehalose PTS system EIIBC or EIIBCA component: treP (INT76_08675).
Cellobiose => D-Glucose. Cellobiose + H2O <=> 2 D-Glucose (R00306, EC 3.2.1.21). Catalysed by beta-glucosidase: INT76_09405, INT76_09410.
Cellobiose => 6-Phospho-beta-D-glucosyl-(1,4)-D-glucose. Protein N(pi)-phospho-L-histidine + Cellobiose <=> Protein histidine + 6-Phospho-beta-D-glucosyl-(1,4)-D-glucose (R11172, EC 2.7.1.205). Catalysed by cellobiose PTS system EIIA component: INT76_04715, INT76_05615; cellobiose PTS system EIIB component: INT76_04725, INT76_05620; cellobiose PTS system EIIC component: celB (INT76_04705), INT76_05605.
6-Phospho-beta-D-glucosyl-(1,4)-D-glucose => D-Glucose 6-phosphate + D-Glucose. 6-Phospho-beta-D-glucosyl-(1,4)-D-glucose + H2O <=> D-Glucose + D-Glucose 6-phosphate (R00839, EC 3.2.1.86). Catalysed by 6-phospho-beta-glucosidase: INT76_04645, ascB (INT76_04660), INT76_04670, INT76_04740, INT76_05635.
Cellodextrin => Cellobiose + D-Glucose. Cellodextrin + (n-2) H2O <=> (n-2) D-Glucose + Cellobiose (R02887, EC 3.2.1.21). Catalysed by beta-glucosidase: INT76_09405, INT76_09410.
Starch <=> Dextrin + Maltose (R02112, EC 3.2.1.133). Catalysed by cyclomaltodextrinase / maltogenic alpha-amylase / neopullulanase: INT76_10770.
Maltose => Maltose 6'-phosphate. Protein N(pi)-phospho-L-histidine + Maltose <=> Protein histidine + Maltose 6'-phosphate (R04111, EC 2.7.1.208). Catalysed by maltose PTS system EIICB or EIICBA component: INT76_09525.
Maltose 6'-phosphate => Maltose. Maltose 6'-phosphate + H2O <=> Maltose + Orthophosphate (R10486, EC 3.1.3.90). Catalysed by maltose 6'-phosphate phosphatase: INT76_09520.
Maltose => D-Glucose + Amylose. Amylose + n D-Glucose <=> n Maltose (R05196, EC 2.4.1.25). Catalysed by 4-alpha-glucanotransferase: malQ.
Cyclomaltodextrin => Maltodextrin. Cyclomaltodextrin + H2O <=> Maltodextrin (R03122, EC 3.2.1.54). Catalysed by cyclomaltodextrinase / maltogenic alpha-amylase / neopullulanase: INT76_10770.
Maltodextrin => Maltose. Maltodextrin + H2O <=> Maltose (R11262, EC 3.2.1.133). Catalysed by cyclomaltodextrinase / maltogenic alpha-amylase / neopullulanase: INT76_10770.
Sucrose => D-Glucose + D-Fructose. Sucrose + H2O <=> D-Fructose + D-Glucose (R00801, EC 3.2.1.26). Catalysed by beta-fructofuranosidase: INT76_08465, INT76_08475, INT76_09330, INT76_10075.
D-Fructose => D-Fructose 6-phosphate. ATP + D-Fructose <=> ADP + D-Fructose 6-phosphate (R00760, EC 2.7.1.4). Catalysed by fructokinase: INT76_08485.
Sucrose <=> D-Fructose + D-Glucose 1-phosphate. Sucrose + Orthophosphate <=> D-Fructose + D-Glucose 1-phosphate (R00803, EC 2.4.1.7). Catalysed by sucrose phosphorylase: gtfA (INT76_03035).
Sucrose => Sucrose 6-phosphate. Sucrose + Protein N(pi)-phospho-L-histidine <=> Sucrose 6-phosphate + Protein histidine (R00811, EC 2.7.1.211). Catalysed by sucrose PTS system EIIBCA or EIIBC component: INT76_08480, INT76_09335.
Sucrose 6-phosphate => D-Fructose + D-Glucose 6-phosphate. Sucrose 6-phosphate + H2O <=> D-Fructose + D-Glucose 6-phosphate (R03921, EC 3.2.1.26). Catalysed by beta-fructofuranosidase: INT76_08465, INT76_08475, INT76_09330, INT76_10075.
beta-D-Glucoside => D-Glucose. beta-D-Glucoside + H2O <=> D-Glucose + ROH (R03527, EC 3.2.1.21). Catalysed by beta-glucosidase: INT76_09405, INT76_09410.

Modules complete in this genome
Glycogen degradation, glycogen => glucose-6P (M00855)
Glycogen biosynthesis, glucose-1P => glycogen/starch (M00854)
